PpGpp biosynthesis in Arenimonas fontis

Class: Purine metabolism. Proteins placed by automatic annotation (unreviewed entries).

Sub-pathway: ppGpp from GDP
Step 1 of 1: guanosine-3',5'-bis(diphosphate) 3'-diphosphatase (EC 3.1.7.2). Genes: F0415_05230 (A0A5B2ZE73)
  guanosine 3',5'-bis(diphosphate) + H2O = GDP + diphosphate + H(+) [RHEA:14253]
